Pathway: Sulfoquinovose metabolism - Methyloceanibacter caenitepidi
KEGG pathway mcg00566
Organism: Methyloceanibacter caenitepidi (Prokaryotes > Bacteria > Alphaproteobacteria > Methyloceanibacter)
Derived from the reference map by orthology, which does not show that the pathway is active here.
Only part of this genome's gene assignments is listed here.

Reactions
- UDP-glucose => UDP-6-sulfoquinovose. UDP-glucose + Sulfite <=> UDP-6-sulfoquinovose + H2O (R05775, EC 3.13.1.1). Catalysed by UDP-sulfoquinovose synthase: GL4_0235, GL4_2808.
- (2R)-3-Sulfolactate <=> 3-Sulfopyruvate. (2R)-3-Sulfolactate + NAD+ <=> 3-Sulfopyruvate + NADH + H+ (R07136, EC 1.1.1.37). Catalysed by malate dehydrogenase: GL4_0105.
